Pyridoxal 5'-phosphate salvage in Sinorhizobium glycinis

Class: Cofactor metabolism. Proteins placed by automatic annotation (unreviewed entries).

Sub-pathway: pyridoxal 5'-phosphate from pyridoxine 5'-phosphate
Step 1 of 1: pyridoxal 5'-phosphate synthase (EC 1.4.3.5). Genes: pdxH (AU381_02820, A0A178Y0G9)
  pyridoxine 5'-phosphate + O2 = pyridoxal 5'-phosphate + H2O2 [RHEA:15149]
  pyridoxamine 5'-phosphate + O2 + H2O = pyridoxal 5'-phosphate + H2O2 + NH4(+) [RHEA:15817]
